A KEGG organism pathway
Organism: Apodemus sylvaticus (European woodmouse) (Eukaryotes > Animals > Mammals > Rodents)
Derived from the reference map by orthology, which does not show that the pathway is active here.

## Interactions and regulation (reference wiring, genes placed by orthology)
- Key: -> activation, -| inhibition, => induced expression, =| repressed expression, --- binding, -+- dissociation, ..> indirect effect, -/- lost interaction, ... state change.
- Cdh1 -> Ctnnb1
- Ctnnb1 is linked to Ctnna1/Ctnna3/Ctnna2 and Arhgap10 (relation type not given)
- Arhgap10 -> Actb/Actg1
- Cbl ubiquitinates Met
- Met phosphorylates Gab1
- Gab1 -> Pik3r1 group (Pik3r1, Pik3r2, Pik3r3, Pik3cd, Pik3ca, Pik3cb); Crkl/Crk
- Pik3r1 group -> Cdc42/127680236 [CDC42]
- Cdc42/127680236 [CDC42] -> Wasl
- Wasl -> Actr2 group (Actr2, Actr3b, Actr3, Arpc5l, Arpc5, Arpc4, Arpc3, Arpc1b, Arpc1a, Arpc2, 127677663 [ARPC5])
- Actr2 group -> Actb/Actg1
- Crkl/Crk -> Dock1
- Dock1 -> Rac1
- Rac1 -> Wasf1/Wasf2
- Wasf1/Wasf2 -> Actr2 group
- Src -> Hcls1/Cttn; Ptk2
- Hcls1/Cttn -> Dnm1/Dnm3/Dnm2
- Ptk2 -> Bcar1
- Bcar1 phosphorylates Pxn
- Pxn -> Actb/Actg1
- Fn1 -> Itga5/Itgb1
- Itga5/Itgb1 -> Ilk
- Ilk phosphorylates Pxn
- Arhgef26 -> Rhog
- Rhog -> Elmo1/Elmo2/Elmo3
- Elmo1/Elmo2/Elmo3 -> Dock1
- Rhoa/127678704 [RHOA] -> Actb/Actg1
- Vcl -> Actb/Actg1

## Genes
- Pik3cd (127681686): phosphatidylinositol-4,5-bisphosphate 3-kinase catalytic subunit alpha/beta/delta [K00922; EC 2.7.1.153]
- Pik3ca (127683433): phosphatidylinositol-4,5-bisphosphate 3-kinase catalytic subunit alpha/beta/delta [K00922; EC 2.7.1.153]
- Pik3cb (127689538): phosphatidylinositol-4,5-bisphosphate 3-kinase catalytic subunit alpha/beta/delta [K00922; EC 2.7.1.153]
- Dnm1 (127685228): (RefSeq) dynamin-1 isoform X1 [K01528; EC 3.6.5.5]
- Dnm3 (127697462): (RefSeq) dynamin-3 isoform X1 [K01528; EC 3.6.5.5]
- Ctnnb1 (127688379): catenin beta 1 [K02105]
- Pik3r1 (127667050): phosphoinositide-3-kinase regulatory subunit alpha/beta/delta [K02649]
- Pik3r2 (127668454): phosphoinositide-3-kinase regulatory subunit alpha/beta/delta [K02649]
- Pik3r3 (127681120): phosphoinositide-3-kinase regulatory subunit alpha/beta/delta [K02649]
- Rac1 (127673107): (RefSeq) ras-related C3 botulinum toxin substrate 1 [K04392]
- 127680236: cell division control protein 42 homolog [K04393]
- Cdc42 (127681499): (RefSeq) cell division control protein 42 homolog isoform X1 [K04393]
- Crkl (127665589): C-crk adapter molecule crk [K04438]
- Crk (127693706): C-crk adapter molecule crk [K04438]
- 127678704: transforming protein RhoA-like [K04513]
- Rhoa (127688540): (RefSeq) transforming protein RhoA [K04513]
- Clta (127680735): (RefSeq) clathrin light chain A isoform X1 [K04644]
- Cltb (127664883): clathrin light chain B [K04645]
- Cltc (127693464): (RefSeq) clathrin heavy chain 1 [K04646]
- Cbl (127689189): E3 ubiquitin-protein ligase CBL [K04707; EC 2.3.2.27]
- Met (127678373): proto-oncogene tyrosine-protein kinase Met [K05099; EC 2.7.10.1]
- Cdh1 (127671435): (RefSeq) cadherin-1 isoform X1 [K05689]
- Ctnna1 (127663689): catenin alpha [K05691]
- Ctnna3 (127670174): catenin alpha [K05691]
- Ctnna2 (127678797): catenin alpha [K05691]
- Actb (127672380): (RefSeq) actin, cytoplasmic 1 [K05692]
- Actg1 (127693448): (RefSeq) actin, cytoplasmic 2 [K05692]
- Vcl (127690500): (RefSeq) vinculin isoform X1 [K05700]
- Src (127686172): tyrosine-protein kinase Src [K05704; EC 2.7.10.2]
- Fn1 (127693068): (RefSeq) fibronectin isoform X1 [K05717]
- Itgb1 (127672031): (RefSeq) integrin beta-1 [K05719]
- Ptk2 (127668195): focal adhesion kinase 1 [K05725; EC 2.7.10.2]
- Bcar1 (127671795): breast cancer anti-estrogen resistance 1 [K05726]
- Wasf2 (127681405): WAS protein family, member 2 [K05748]
- Wasf1 (127669517): WAS protein family, member 1 [K05753]
- 127677663: actin related protein 2/3 complex, subunit 5 [K05754]
- Arpc5l (127685329): actin related protein 2/3 complex, subunit 5 [K05754]
- Arpc5 (127697276): actin related protein 2/3 complex, subunit 5 [K05754]
- Arpc4 (127679037): actin related protein 2/3 complex, subunit 4 [K05755]
- Arpc3 (127672720): actin related protein 2/3 complex, subunit 3 [K05756]
- Arpc1b (127672403): actin related protein 2/3 complex, subunit 1A/1B [K05757]
- Arpc1a (127672404): actin related protein 2/3 complex, subunit 1A/1B [K05757]
- Arpc2 (127691868): actin related protein 2/3 complex, subunit 2 [K05758]
- Pxn (127673031): paxillin [K05760]
- Hcls1 (127665807): cortactin [K06106]
- Cttn (127693550): cortactin [K06106]
- Ilk (127663713): (RefSeq) integrin-linked protein kinase [K06272; EC 2.7.11.1]
- Cav1 (127678372): caveolin 1 [K06278]
- Shc1 (127683097): SHC-transforming protein 1 [K06279]
- Itga5 (127667695): (RefSeq) integrin alpha-5 [K06484]
- Rhog (127664359): (RefSeq) rho-related GTP-binding protein RhoG [K07863]
- Gab1 (127671546): GRB2-associated-binding protein 1 [K09593]
- Elmo1 (127664375): engulfment and cell motility protein 1 [K12366]
- Cav2 (127678371): caveolin 2 [K12958]
- Cav3 (127677580): caveolin 3 [K12959]
- Dock1 (127694806): dedicator of cytokinesis protein 1 [K13708]
- Mad2l2 (127681659): (RefSeq) mitotic spindle assembly checkpoint protein MAD2B isoform X1 [K13728]
- Arhgap10 (127671696): Rho GTPase-activating protein 10 [K13736]
- Septin1 (127695933): septin 1 [K13737]
- Cd2ap (127692214): (RefSeq) CD2-associated protein isoform X1 [K13738]
- Arhgef26 (127683302): Rho guanine nucleotide exchange factor 26 [K13744]
- Septin3 (127668002): (RefSeq) neuronal-specific septin-3 isoform X1 [K16938]
- Septin12 (127694226): (RefSeq) septin-12 [K16938]
- Septin9 (127695002): (RefSeq) septin-9 isoform X1 [K16938]
- Septin6 (127675788): (RefSeq) septin-6 isoform X1 [K16939]
- Septin8 (127695265): (RefSeq) septin-8 isoform X1 [K16939]
- Septin11 (127696028): (RefSeq) septin-11 isoform X1 [K16939]
- Septin2 (127692262): (RefSeq) septin-2 isoform X1 [K16942]
- Actr2 (127696462): (RefSeq) actin-related protein 2 [K17260]
- Shc2 (127671027): SHC-transforming protein 2 [K17447]
- Shc3 (127664792): SHC-transforming protein 3 [K17448]
- Shc4 (127685843): SHC-transforming protein 4 [K17449]
- Actr3b (127678194): (RefSeq) actin-related protein 3B isoform X1 [K18584]
- Actr3 (127697740): (RefSeq) actin-related protein 3 [K18584]
- Elmo2 (127686257): engulfment and cell motility protein 2 [K18985]
- Elmo3 (127671559): engulfment and cell motility protein 3 [K19241]
- Dnm2 (127689341): dynamin 2 [K23484; EC 3.6.5.5]
- Wasl (127678392): neural Wiskott-Aldrich syndrome protein [K23612]

Name of this pathway: Bacterial invasion of epithelial cells - Apodemus sylvaticus (European woodmouse)
KEGG pathway asyl05100
Class: Human Diseases > Infectious disease: bacterial
